5,6,7,8-tetrahydromethanopterin biosynthesis in Halorientalis regularis

Class: Cofactor biosynthesis. Proteins placed by automatic annotation (unreviewed entries).

Member: GTP cyclohydrolase IV (EC 3.5.4.39). Genes: mptA (SAMN05216218_103116, A0A1G7HQ26)
  GTP + H2O = 7,8-dihydroneopterin 2',3'-cyclic phosphate + formate + diphosphate + H(+) [RHEA:25860]
Member: beta-ribofuranosylphenol 5'-phosphate synthase (EC 2.4.2.54). Genes: SAMN05216218_103306 (A0A1G7I7E6)
  5-phospho-alpha-D-ribose 1-diphosphate + 4-hydroxybenzoate + H(+) = 4-(beta-D-ribofuranosyl)phenol 5'-phosphate + CO2 + diphosphate [RHEA:48556]
